Organism: Candidatus Protofrankia californiensis. Proteins placed by automatic annotation (unreviewed entries).

Member. Genes: FDG2_3977 (A0A1C3P2E2)
  1,2-di-(9Z-octadecenoyl)-sn-glycero-3-cytidine-5'-diphosphate + 1D-myo-inositol 3-phosphate = 1,2-di-(9Z-octadecenoyl)-sn-glycero-3-phospho-(1D-myo-inositol-3-phosphate) + CMP + H(+) [RHEA:61216]
  a CDP-1,2-diacyl-sn-glycerol + 1D-myo-inositol 3-phosphate = a 1,2-diacyl-sn-glycero-3-phospho-(1D-myo-inositol-3-phosphate) + CMP + H(+) [RHEA:60504]

Pathway: phosphatidylinositol phosphate biosynthesis (phospholipid metabolism) in Candidatus Protofrankia californiensis.
